Phosphatidylglycerol biosynthesis in Pantoea conspicua

Class: Phospholipid metabolism. Proteins placed by automatic annotation (unreviewed entries).

Sub-pathway: phosphatidylglycerol from CDP-diacylglycerol
Step 1 of 2: CDP-diacylglycerol--glycerol-3-phosphate 1-phosphatidyltransferase (EC 2.7.8.5). Genes: pgsA (HA41_17030, A0A1X1BS69)
  a CDP-1,2-diacyl-sn-glycerol + sn-glycerol 3-phosphate = a 1,2-diacyl-sn-glycero-3-phospho-(1'-sn-glycero-3'-phosphate) + CMP + H(+) [RHEA:12593]
Step 2 of 2: phosphatidylglycerophosphatase (EC 3.1.3.27). Genes: HA41_06900 (A0A1X1BYD4)
  a 1,2-diacyl-sn-glycero-3-phospho-(1'-sn-glycero-3'-phosphate) + H2O = a 1,2-diacyl-sn-glycero-3-phospho-(1'-sn-glycerol) + phosphate [RHEA:33751]
